Myo-inositol degradation into D-glucuronate in Lodderomyces elongisporus NRRL YB-4239

Class: Polyol metabolism. Proteins placed by automatic annotation (unreviewed entries).

Sub-pathway: D-glucuronate from myo-inositol
Step 1 of 1: inositol oxygenase (EC 1.13.99.1). Genes: LELG_03913 (A5E2S6)
  myo-inositol + O2 = D-glucuronate + H2O + H(+) [RHEA:23696]
